Valine, leucine and isoleucine degradation in Nocardia farcinica NCTC11134
Subsystem of EMBL GEMs Nocardia farcinica NCTC11134, a genome-scale metabolic model of Nocardia farcinica NCTC11134. It holds 4 reactions and 4 genes.
The model file names no subsystems; reactions are grouped by the subsystem or pathway that their identifiers have in BiGG, VMH, KEGG or MetaCyc, so a group may be only a fragment of its pathway.

reaction | equation | compartment | EC | gene rule | PMID
3-hydroxyacyl-CoA dehydratase (3-hydroxyisobutyryl-CoA) (mitochondria) | H2O + 2-Methylprop-2-enoyl-CoA → (S)-3-Hydroxyisobutyryl-CoA | cytosol | 4.2.1.17 | - | -
2 Methylprop 2 enoyl CoA  2 Methylbut 2 enoyl CoA | H2O + Trans-2-Methylbut-2-enoyl-CoA ⇌ (S)-3-Hydroxy-2-methylbutyryl-CoA | cytosol | 4.2.1.17 | WP_060592934.1 or WP_060593672.1 | -
3 hydroxyacyl CoA dehydrogenase  2 Methylacetoacetyl CoA | NAD+ + (S)-3-Hydroxy-2-methylbutyryl-CoA ⇌ H+ + NADH + 2-Methyl-3-acetoacetyl-CoA | cytosol | 1.1.1.35 | - | -
2-Methylacetyl-CoA thiolase | CoA + 2-Methyl-3-acetoacetyl-CoA → Acetyl-CoA + Propanoyl-CoA | cytosol | 2.3.1.9 | WP_060593973.1 or WP_060594445.1 | -